Heme O biosynthesis in Lentibacillus salicampi

Class: Porphyrin-containing compound metabolism. Proteins placed by automatic annotation (unreviewed entries).

Sub-pathway: heme O from protoheme
Step 1 of 1: heme o synthase (EC 2.5.1.141). Genes: ctaB (E4U82_18400, A0A4Y9A6K4), ctaB (E4U82_01035, A0A4Y9AHU3)
  heme b + (2E,6E)-farnesyl diphosphate + H2O = Fe(II)-heme o + diphosphate [RHEA:28070]
